Organism: Amborella trichopoda
Source: PlantRegMap (part 1 of 3)
Method: promoter scan with the factor's binding motif, no further support

Genes with the motif in their promoter (1972):
evm_27.TU.AmTr_v1.0_scaffold00001.10, evm_27.TU.AmTr_v1.0_scaffold00001.106, evm_27.TU.AmTr_v1.0_scaffold00001.110, evm_27.TU.AmTr_v1.0_scaffold00001.136, evm_27.TU.AmTr_v1.0_scaffold00001.152, evm_27.TU.AmTr_v1.0_scaffold00001.187, evm_27.TU.AmTr_v1.0_scaffold00001.198, evm_27.TU.AmTr_v1.0_scaffold00001.200, evm_27.TU.AmTr_v1.0_scaffold00001.203, evm_27.TU.AmTr_v1.0_scaffold00001.215, evm_27.TU.AmTr_v1.0_scaffold00001.226, evm_27.TU.AmTr_v1.0_scaffold00001.238, evm_27.TU.AmTr_v1.0_scaffold00001.246, evm_27.TU.AmTr_v1.0_scaffold00001.25, evm_27.TU.AmTr_v1.0_scaffold00001.272, evm_27.TU.AmTr_v1.0_scaffold00001.31, evm_27.TU.AmTr_v1.0_scaffold00001.310, evm_27.TU.AmTr_v1.0_scaffold00001.32, evm_27.TU.AmTr_v1.0_scaffold00001.328, evm_27.TU.AmTr_v1.0_scaffold00001.343, evm_27.TU.AmTr_v1.0_scaffold00001.354, evm_27.TU.AmTr_v1.0_scaffold00001.371, evm_27.TU.AmTr_v1.0_scaffold00001.38, evm_27.TU.AmTr_v1.0_scaffold00001.399, evm_27.TU.AmTr_v1.0_scaffold00001.41,
evm_27.TU.AmTr_v1.0_scaffold00001.415, evm_27.TU.AmTr_v1.0_scaffold00001.430, evm_27.TU.AmTr_v1.0_scaffold00001.431, evm_27.TU.AmTr_v1.0_scaffold00001.445, evm_27.TU.AmTr_v1.0_scaffold00001.463, evm_27.TU.AmTr_v1.0_scaffold00001.479, evm_27.TU.AmTr_v1.0_scaffold00001.512, evm_27.TU.AmTr_v1.0_scaffold00001.523, evm_27.TU.AmTr_v1.0_scaffold00001.530, evm_27.TU.AmTr_v1.0_scaffold00001.532, evm_27.TU.AmTr_v1.0_scaffold00001.536, evm_27.TU.AmTr_v1.0_scaffold00001.56, evm_27.TU.AmTr_v1.0_scaffold00001.568, evm_27.TU.AmTr_v1.0_scaffold00001.58, evm_27.TU.AmTr_v1.0_scaffold00001.591, evm_27.TU.AmTr_v1.0_scaffold00001.69, evm_27.TU.AmTr_v1.0_scaffold00001.73, evm_27.TU.AmTr_v1.0_scaffold00001.81, evm_27.TU.AmTr_v1.0_scaffold00001.86, evm_27.TU.AmTr_v1.0_scaffold00001.91, evm_27.TU.AmTr_v1.0_scaffold00001.93, evm_27.TU.AmTr_v1.0_scaffold00001.96, evm_27.TU.AmTr_v1.0_scaffold00002.1, evm_27.TU.AmTr_v1.0_scaffold00002.113, evm_27.TU.AmTr_v1.0_scaffold00002.133,
evm_27.TU.AmTr_v1.0_scaffold00002.157, evm_27.TU.AmTr_v1.0_scaffold00002.164, evm_27.TU.AmTr_v1.0_scaffold00002.183, evm_27.TU.AmTr_v1.0_scaffold00002.2, evm_27.TU.AmTr_v1.0_scaffold00002.212, evm_27.TU.AmTr_v1.0_scaffold00002.214, evm_27.TU.AmTr_v1.0_scaffold00002.232, evm_27.TU.AmTr_v1.0_scaffold00002.247, evm_27.TU.AmTr_v1.0_scaffold00002.264, evm_27.TU.AmTr_v1.0_scaffold00002.272, evm_27.TU.AmTr_v1.0_scaffold00002.283, evm_27.TU.AmTr_v1.0_scaffold00002.286, evm_27.TU.AmTr_v1.0_scaffold00002.289, evm_27.TU.AmTr_v1.0_scaffold00002.300, evm_27.TU.AmTr_v1.0_scaffold00002.302, evm_27.TU.AmTr_v1.0_scaffold00002.356, evm_27.TU.AmTr_v1.0_scaffold00002.358, evm_27.TU.AmTr_v1.0_scaffold00002.360, evm_27.TU.AmTr_v1.0_scaffold00002.389, evm_27.TU.AmTr_v1.0_scaffold00002.43, evm_27.TU.AmTr_v1.0_scaffold00002.435, evm_27.TU.AmTr_v1.0_scaffold00002.451, evm_27.TU.AmTr_v1.0_scaffold00002.455, evm_27.TU.AmTr_v1.0_scaffold00002.459, evm_27.TU.AmTr_v1.0_scaffold00002.46,
evm_27.TU.AmTr_v1.0_scaffold00002.469, evm_27.TU.AmTr_v1.0_scaffold00002.470, evm_27.TU.AmTr_v1.0_scaffold00002.483, evm_27.TU.AmTr_v1.0_scaffold00002.534, evm_27.TU.AmTr_v1.0_scaffold00002.538, evm_27.TU.AmTr_v1.0_scaffold00002.543, evm_27.TU.AmTr_v1.0_scaffold00002.558, evm_27.TU.AmTr_v1.0_scaffold00002.561, evm_27.TU.AmTr_v1.0_scaffold00002.581, evm_27.TU.AmTr_v1.0_scaffold00002.591, evm_27.TU.AmTr_v1.0_scaffold00002.595, evm_27.TU.AmTr_v1.0_scaffold00002.604, evm_27.TU.AmTr_v1.0_scaffold00002.611, evm_27.TU.AmTr_v1.0_scaffold00002.614, evm_27.TU.AmTr_v1.0_scaffold00002.621, evm_27.TU.AmTr_v1.0_scaffold00002.626, evm_27.TU.AmTr_v1.0_scaffold00002.637, evm_27.TU.AmTr_v1.0_scaffold00002.638, evm_27.TU.AmTr_v1.0_scaffold00002.643, evm_27.TU.AmTr_v1.0_scaffold00002.644, evm_27.TU.AmTr_v1.0_scaffold00002.77, evm_27.TU.AmTr_v1.0_scaffold00002.85, evm_27.TU.AmTr_v1.0_scaffold00002.95, evm_27.TU.AmTr_v1.0_scaffold00003.109, evm_27.TU.AmTr_v1.0_scaffold00003.111,
evm_27.TU.AmTr_v1.0_scaffold00003.13, evm_27.TU.AmTr_v1.0_scaffold00003.136, evm_27.TU.AmTr_v1.0_scaffold00003.138, evm_27.TU.AmTr_v1.0_scaffold00003.143, evm_27.TU.AmTr_v1.0_scaffold00003.156, evm_27.TU.AmTr_v1.0_scaffold00003.179, evm_27.TU.AmTr_v1.0_scaffold00003.191, evm_27.TU.AmTr_v1.0_scaffold00003.192, evm_27.TU.AmTr_v1.0_scaffold00003.2, evm_27.TU.AmTr_v1.0_scaffold00003.212, evm_27.TU.AmTr_v1.0_scaffold00003.214, evm_27.TU.AmTr_v1.0_scaffold00003.223, evm_27.TU.AmTr_v1.0_scaffold00003.228, evm_27.TU.AmTr_v1.0_scaffold00003.238, evm_27.TU.AmTr_v1.0_scaffold00003.248, evm_27.TU.AmTr_v1.0_scaffold00003.251, evm_27.TU.AmTr_v1.0_scaffold00003.26, evm_27.TU.AmTr_v1.0_scaffold00003.269, evm_27.TU.AmTr_v1.0_scaffold00003.270, evm_27.TU.AmTr_v1.0_scaffold00003.287, evm_27.TU.AmTr_v1.0_scaffold00003.299, evm_27.TU.AmTr_v1.0_scaffold00003.326, evm_27.TU.AmTr_v1.0_scaffold00003.330, evm_27.TU.AmTr_v1.0_scaffold00003.335, evm_27.TU.AmTr_v1.0_scaffold00003.342,
evm_27.TU.AmTr_v1.0_scaffold00003.347, evm_27.TU.AmTr_v1.0_scaffold00003.354, evm_27.TU.AmTr_v1.0_scaffold00003.362, evm_27.TU.AmTr_v1.0_scaffold00003.378, evm_27.TU.AmTr_v1.0_scaffold00003.380, evm_27.TU.AmTr_v1.0_scaffold00003.41, evm_27.TU.AmTr_v1.0_scaffold00003.422, evm_27.TU.AmTr_v1.0_scaffold00003.453, evm_27.TU.AmTr_v1.0_scaffold00003.57, evm_27.TU.AmTr_v1.0_scaffold00003.60, evm_27.TU.AmTr_v1.0_scaffold00003.90, evm_27.TU.AmTr_v1.0_scaffold00004.1, evm_27.TU.AmTr_v1.0_scaffold00004.104, evm_27.TU.AmTr_v1.0_scaffold00004.123, evm_27.TU.AmTr_v1.0_scaffold00004.124, evm_27.TU.AmTr_v1.0_scaffold00004.13, evm_27.TU.AmTr_v1.0_scaffold00004.131, evm_27.TU.AmTr_v1.0_scaffold00004.140, evm_27.TU.AmTr_v1.0_scaffold00004.151, evm_27.TU.AmTr_v1.0_scaffold00004.159, evm_27.TU.AmTr_v1.0_scaffold00004.166, evm_27.TU.AmTr_v1.0_scaffold00004.168, evm_27.TU.AmTr_v1.0_scaffold00004.170, evm_27.TU.AmTr_v1.0_scaffold00004.176, evm_27.TU.AmTr_v1.0_scaffold00004.184,
evm_27.TU.AmTr_v1.0_scaffold00004.200, evm_27.TU.AmTr_v1.0_scaffold00004.228, evm_27.TU.AmTr_v1.0_scaffold00004.230, evm_27.TU.AmTr_v1.0_scaffold00004.24, evm_27.TU.AmTr_v1.0_scaffold00004.34, evm_27.TU.AmTr_v1.0_scaffold00004.42, evm_27.TU.AmTr_v1.0_scaffold00004.61, evm_27.TU.AmTr_v1.0_scaffold00004.62, evm_27.TU.AmTr_v1.0_scaffold00004.83, evm_27.TU.AmTr_v1.0_scaffold00004.90, evm_27.TU.AmTr_v1.0_scaffold00004.99, evm_27.TU.AmTr_v1.0_scaffold00005.108, evm_27.TU.AmTr_v1.0_scaffold00005.137, evm_27.TU.AmTr_v1.0_scaffold00005.164, evm_27.TU.AmTr_v1.0_scaffold00005.194, evm_27.TU.AmTr_v1.0_scaffold00005.216, evm_27.TU.AmTr_v1.0_scaffold00005.37, evm_27.TU.AmTr_v1.0_scaffold00005.55, evm_27.TU.AmTr_v1.0_scaffold00005.78, evm_27.TU.AmTr_v1.0_scaffold00005.79, evm_27.TU.AmTr_v1.0_scaffold00006.116, evm_27.TU.AmTr_v1.0_scaffold00006.125, evm_27.TU.AmTr_v1.0_scaffold00006.131, evm_27.TU.AmTr_v1.0_scaffold00006.133, evm_27.TU.AmTr_v1.0_scaffold00006.141,
evm_27.TU.AmTr_v1.0_scaffold00006.151, evm_27.TU.AmTr_v1.0_scaffold00006.157, evm_27.TU.AmTr_v1.0_scaffold00006.158, evm_27.TU.AmTr_v1.0_scaffold00006.167, evm_27.TU.AmTr_v1.0_scaffold00006.175, evm_27.TU.AmTr_v1.0_scaffold00006.2, evm_27.TU.AmTr_v1.0_scaffold00006.222, evm_27.TU.AmTr_v1.0_scaffold00006.23, evm_27.TU.AmTr_v1.0_scaffold00006.240, evm_27.TU.AmTr_v1.0_scaffold00006.249, evm_27.TU.AmTr_v1.0_scaffold00006.260, evm_27.TU.AmTr_v1.0_scaffold00006.265, evm_27.TU.AmTr_v1.0_scaffold00006.268, evm_27.TU.AmTr_v1.0_scaffold00006.280, evm_27.TU.AmTr_v1.0_scaffold00006.297, evm_27.TU.AmTr_v1.0_scaffold00006.306, evm_27.TU.AmTr_v1.0_scaffold00006.31, evm_27.TU.AmTr_v1.0_scaffold00006.315, evm_27.TU.AmTr_v1.0_scaffold00006.38, evm_27.TU.AmTr_v1.0_scaffold00006.44, evm_27.TU.AmTr_v1.0_scaffold00006.64, evm_27.TU.AmTr_v1.0_scaffold00006.74, evm_27.TU.AmTr_v1.0_scaffold00006.77, evm_27.TU.AmTr_v1.0_scaffold00006.86, evm_27.TU.AmTr_v1.0_scaffold00006.98,
evm_27.TU.AmTr_v1.0_scaffold00007.100, evm_27.TU.AmTr_v1.0_scaffold00007.104, evm_27.TU.AmTr_v1.0_scaffold00007.108, evm_27.TU.AmTr_v1.0_scaffold00007.109, evm_27.TU.AmTr_v1.0_scaffold00007.123, evm_27.TU.AmTr_v1.0_scaffold00007.128, evm_27.TU.AmTr_v1.0_scaffold00007.14, evm_27.TU.AmTr_v1.0_scaffold00007.146, evm_27.TU.AmTr_v1.0_scaffold00007.166, evm_27.TU.AmTr_v1.0_scaffold00007.174, evm_27.TU.AmTr_v1.0_scaffold00007.200, evm_27.TU.AmTr_v1.0_scaffold00007.222, evm_27.TU.AmTr_v1.0_scaffold00007.248, evm_27.TU.AmTr_v1.0_scaffold00007.272, evm_27.TU.AmTr_v1.0_scaffold00007.313, evm_27.TU.AmTr_v1.0_scaffold00007.315, evm_27.TU.AmTr_v1.0_scaffold00007.321, evm_27.TU.AmTr_v1.0_scaffold00007.345, evm_27.TU.AmTr_v1.0_scaffold00007.364, evm_27.TU.AmTr_v1.0_scaffold00007.64, evm_27.TU.AmTr_v1.0_scaffold00007.65, evm_27.TU.AmTr_v1.0_scaffold00007.72, evm_27.TU.AmTr_v1.0_scaffold00008.108, evm_27.TU.AmTr_v1.0_scaffold00008.132, evm_27.TU.AmTr_v1.0_scaffold00008.142,
evm_27.TU.AmTr_v1.0_scaffold00008.145, evm_27.TU.AmTr_v1.0_scaffold00008.166, evm_27.TU.AmTr_v1.0_scaffold00008.180, evm_27.TU.AmTr_v1.0_scaffold00008.183, evm_27.TU.AmTr_v1.0_scaffold00008.185, evm_27.TU.AmTr_v1.0_scaffold00008.221, evm_27.TU.AmTr_v1.0_scaffold00008.227, evm_27.TU.AmTr_v1.0_scaffold00008.228, evm_27.TU.AmTr_v1.0_scaffold00008.232, evm_27.TU.AmTr_v1.0_scaffold00008.7, evm_27.TU.AmTr_v1.0_scaffold00008.78, evm_27.TU.AmTr_v1.0_scaffold00008.85, evm_27.TU.AmTr_v1.0_scaffold00008.90, evm_27.TU.AmTr_v1.0_scaffold00009.104, evm_27.TU.AmTr_v1.0_scaffold00009.105, evm_27.TU.AmTr_v1.0_scaffold00009.117, evm_27.TU.AmTr_v1.0_scaffold00009.125, evm_27.TU.AmTr_v1.0_scaffold00009.137, evm_27.TU.AmTr_v1.0_scaffold00009.156, evm_27.TU.AmTr_v1.0_scaffold00009.157, evm_27.TU.AmTr_v1.0_scaffold00009.185, evm_27.TU.AmTr_v1.0_scaffold00009.188, evm_27.TU.AmTr_v1.0_scaffold00009.212, evm_27.TU.AmTr_v1.0_scaffold00009.217, evm_27.TU.AmTr_v1.0_scaffold00009.218,
evm_27.TU.AmTr_v1.0_scaffold00009.231, evm_27.TU.AmTr_v1.0_scaffold00009.240, evm_27.TU.AmTr_v1.0_scaffold00009.246, evm_27.TU.AmTr_v1.0_scaffold00009.274, evm_27.TU.AmTr_v1.0_scaffold00009.279, evm_27.TU.AmTr_v1.0_scaffold00009.288, evm_27.TU.AmTr_v1.0_scaffold00009.296, evm_27.TU.AmTr_v1.0_scaffold00009.337, evm_27.TU.AmTr_v1.0_scaffold00009.338, evm_27.TU.AmTr_v1.0_scaffold00009.35, evm_27.TU.AmTr_v1.0_scaffold00009.355, evm_27.TU.AmTr_v1.0_scaffold00009.36, evm_27.TU.AmTr_v1.0_scaffold00009.364, evm_27.TU.AmTr_v1.0_scaffold00009.385, evm_27.TU.AmTr_v1.0_scaffold00009.399, evm_27.TU.AmTr_v1.0_scaffold00009.4, evm_27.TU.AmTr_v1.0_scaffold00009.410, evm_27.TU.AmTr_v1.0_scaffold00009.423, evm_27.TU.AmTr_v1.0_scaffold00009.430, evm_27.TU.AmTr_v1.0_scaffold00009.431, evm_27.TU.AmTr_v1.0_scaffold00009.432, evm_27.TU.AmTr_v1.0_scaffold00009.434, evm_27.TU.AmTr_v1.0_scaffold00009.44, evm_27.TU.AmTr_v1.0_scaffold00009.69, evm_27.TU.AmTr_v1.0_scaffold00009.73,
evm_27.TU.AmTr_v1.0_scaffold00009.89, evm_27.TU.AmTr_v1.0_scaffold00009.96, evm_27.TU.AmTr_v1.0_scaffold00010.122, evm_27.TU.AmTr_v1.0_scaffold00010.164, evm_27.TU.AmTr_v1.0_scaffold00010.165, evm_27.TU.AmTr_v1.0_scaffold00010.169, evm_27.TU.AmTr_v1.0_scaffold00010.17, evm_27.TU.AmTr_v1.0_scaffold00010.170, evm_27.TU.AmTr_v1.0_scaffold00010.172, evm_27.TU.AmTr_v1.0_scaffold00010.175, evm_27.TU.AmTr_v1.0_scaffold00010.218, evm_27.TU.AmTr_v1.0_scaffold00010.242, evm_27.TU.AmTr_v1.0_scaffold00010.247, evm_27.TU.AmTr_v1.0_scaffold00010.271, evm_27.TU.AmTr_v1.0_scaffold00010.278, evm_27.TU.AmTr_v1.0_scaffold00010.279, evm_27.TU.AmTr_v1.0_scaffold00010.29, evm_27.TU.AmTr_v1.0_scaffold00010.301, evm_27.TU.AmTr_v1.0_scaffold00010.315, evm_27.TU.AmTr_v1.0_scaffold00010.335, evm_27.TU.AmTr_v1.0_scaffold00010.345, evm_27.TU.AmTr_v1.0_scaffold00010.346, evm_27.TU.AmTr_v1.0_scaffold00010.354, evm_27.TU.AmTr_v1.0_scaffold00010.360, evm_27.TU.AmTr_v1.0_scaffold00010.365,
evm_27.TU.AmTr_v1.0_scaffold00010.379, evm_27.TU.AmTr_v1.0_scaffold00010.389, evm_27.TU.AmTr_v1.0_scaffold00010.398, evm_27.TU.AmTr_v1.0_scaffold00010.43, evm_27.TU.AmTr_v1.0_scaffold00010.44, evm_27.TU.AmTr_v1.0_scaffold00010.461, evm_27.TU.AmTr_v1.0_scaffold00010.492, evm_27.TU.AmTr_v1.0_scaffold00010.495, evm_27.TU.AmTr_v1.0_scaffold00010.497, evm_27.TU.AmTr_v1.0_scaffold00010.519, evm_27.TU.AmTr_v1.0_scaffold00010.536, evm_27.TU.AmTr_v1.0_scaffold00010.538, evm_27.TU.AmTr_v1.0_scaffold00010.545, evm_27.TU.AmTr_v1.0_scaffold00010.58, evm_27.TU.AmTr_v1.0_scaffold00010.93, evm_27.TU.AmTr_v1.0_scaffold00011.106, evm_27.TU.AmTr_v1.0_scaffold00011.138, evm_27.TU.AmTr_v1.0_scaffold00011.148, evm_27.TU.AmTr_v1.0_scaffold00011.15, evm_27.TU.AmTr_v1.0_scaffold00011.159, evm_27.TU.AmTr_v1.0_scaffold00011.16, evm_27.TU.AmTr_v1.0_scaffold00011.166, evm_27.TU.AmTr_v1.0_scaffold00011.178, evm_27.TU.AmTr_v1.0_scaffold00011.230, evm_27.TU.AmTr_v1.0_scaffold00011.24,
evm_27.TU.AmTr_v1.0_scaffold00011.27, evm_27.TU.AmTr_v1.0_scaffold00011.57, evm_27.TU.AmTr_v1.0_scaffold00011.89, evm_27.TU.AmTr_v1.0_scaffold00011.93, evm_27.TU.AmTr_v1.0_scaffold00011.94, evm_27.TU.AmTr_v1.0_scaffold00011.98, evm_27.TU.AmTr_v1.0_scaffold00012.1, evm_27.TU.AmTr_v1.0_scaffold00012.10, evm_27.TU.AmTr_v1.0_scaffold00012.103, evm_27.TU.AmTr_v1.0_scaffold00012.107, evm_27.TU.AmTr_v1.0_scaffold00012.12, evm_27.TU.AmTr_v1.0_scaffold00012.126, evm_27.TU.AmTr_v1.0_scaffold00012.134, evm_27.TU.AmTr_v1.0_scaffold00012.14, evm_27.TU.AmTr_v1.0_scaffold00012.140, evm_27.TU.AmTr_v1.0_scaffold00012.141, evm_27.TU.AmTr_v1.0_scaffold00012.146, evm_27.TU.AmTr_v1.0_scaffold00012.147, evm_27.TU.AmTr_v1.0_scaffold00012.15, evm_27.TU.AmTr_v1.0_scaffold00012.152, evm_27.TU.AmTr_v1.0_scaffold00012.16, evm_27.TU.AmTr_v1.0_scaffold00012.171, evm_27.TU.AmTr_v1.0_scaffold00012.172, evm_27.TU.AmTr_v1.0_scaffold00012.209, evm_27.TU.AmTr_v1.0_scaffold00012.219,
evm_27.TU.AmTr_v1.0_scaffold00012.221, evm_27.TU.AmTr_v1.0_scaffold00012.229, evm_27.TU.AmTr_v1.0_scaffold00012.237, evm_27.TU.AmTr_v1.0_scaffold00012.24, evm_27.TU.AmTr_v1.0_scaffold00012.256, evm_27.TU.AmTr_v1.0_scaffold00012.272, evm_27.TU.AmTr_v1.0_scaffold00012.286, evm_27.TU.AmTr_v1.0_scaffold00012.297, evm_27.TU.AmTr_v1.0_scaffold00012.308, evm_27.TU.AmTr_v1.0_scaffold00012.313, evm_27.TU.AmTr_v1.0_scaffold00012.328, evm_27.TU.AmTr_v1.0_scaffold00012.332, evm_27.TU.AmTr_v1.0_scaffold00012.336, evm_27.TU.AmTr_v1.0_scaffold00012.339, evm_27.TU.AmTr_v1.0_scaffold00012.358, evm_27.TU.AmTr_v1.0_scaffold00012.50, evm_27.TU.AmTr_v1.0_scaffold00012.52, evm_27.TU.AmTr_v1.0_scaffold00012.62, evm_27.TU.AmTr_v1.0_scaffold00012.65, evm_27.TU.AmTr_v1.0_scaffold00012.70, evm_27.TU.AmTr_v1.0_scaffold00012.88, evm_27.TU.AmTr_v1.0_scaffold00012.93, evm_27.TU.AmTr_v1.0_scaffold00013.108, evm_27.TU.AmTr_v1.0_scaffold00013.109, evm_27.TU.AmTr_v1.0_scaffold00013.110,
evm_27.TU.AmTr_v1.0_scaffold00013.132, evm_27.TU.AmTr_v1.0_scaffold00013.135, evm_27.TU.AmTr_v1.0_scaffold00013.156, evm_27.TU.AmTr_v1.0_scaffold00013.166, evm_27.TU.AmTr_v1.0_scaffold00013.175, evm_27.TU.AmTr_v1.0_scaffold00013.176, evm_27.TU.AmTr_v1.0_scaffold00013.187, evm_27.TU.AmTr_v1.0_scaffold00013.200, evm_27.TU.AmTr_v1.0_scaffold00013.204, evm_27.TU.AmTr_v1.0_scaffold00013.210, evm_27.TU.AmTr_v1.0_scaffold00013.214, evm_27.TU.AmTr_v1.0_scaffold00013.222, evm_27.TU.AmTr_v1.0_scaffold00013.230, evm_27.TU.AmTr_v1.0_scaffold00013.282, evm_27.TU.AmTr_v1.0_scaffold00013.48, evm_27.TU.AmTr_v1.0_scaffold00013.53, evm_27.TU.AmTr_v1.0_scaffold00013.59, evm_27.TU.AmTr_v1.0_scaffold00013.65, evm_27.TU.AmTr_v1.0_scaffold00013.91, evm_27.TU.AmTr_v1.0_scaffold00013.92, evm_27.TU.AmTr_v1.0_scaffold00013.93, evm_27.TU.AmTr_v1.0_scaffold00013.94, evm_27.TU.AmTr_v1.0_scaffold00014.104, evm_27.TU.AmTr_v1.0_scaffold00014.108, evm_27.TU.AmTr_v1.0_scaffold00014.127,
evm_27.TU.AmTr_v1.0_scaffold00014.150, evm_27.TU.AmTr_v1.0_scaffold00014.21, evm_27.TU.AmTr_v1.0_scaffold00014.25, evm_27.TU.AmTr_v1.0_scaffold00014.45, evm_27.TU.AmTr_v1.0_scaffold00014.53, evm_27.TU.AmTr_v1.0_scaffold00014.65, evm_27.TU.AmTr_v1.0_scaffold00014.69, evm_27.TU.AmTr_v1.0_scaffold00014.76, evm_27.TU.AmTr_v1.0_scaffold00014.99, evm_27.TU.AmTr_v1.0_scaffold00015.111, evm_27.TU.AmTr_v1.0_scaffold00015.128, evm_27.TU.AmTr_v1.0_scaffold00015.22, evm_27.TU.AmTr_v1.0_scaffold00015.27, evm_27.TU.AmTr_v1.0_scaffold00015.30, evm_27.TU.AmTr_v1.0_scaffold00015.64, evm_27.TU.AmTr_v1.0_scaffold00015.95, evm_27.TU.AmTr_v1.0_scaffold00016.103, evm_27.TU.AmTr_v1.0_scaffold00016.123, evm_27.TU.AmTr_v1.0_scaffold00016.140, evm_27.TU.AmTr_v1.0_scaffold00016.144, evm_27.TU.AmTr_v1.0_scaffold00016.146, evm_27.TU.AmTr_v1.0_scaffold00016.152, evm_27.TU.AmTr_v1.0_scaffold00016.156, evm_27.TU.AmTr_v1.0_scaffold00016.190, evm_27.TU.AmTr_v1.0_scaffold00016.204,
evm_27.TU.AmTr_v1.0_scaffold00016.260, evm_27.TU.AmTr_v1.0_scaffold00016.262, evm_27.TU.AmTr_v1.0_scaffold00016.264, evm_27.TU.AmTr_v1.0_scaffold00016.287, evm_27.TU.AmTr_v1.0_scaffold00016.289, evm_27.TU.AmTr_v1.0_scaffold00016.295, evm_27.TU.AmTr_v1.0_scaffold00016.305, evm_27.TU.AmTr_v1.0_scaffold00016.314, evm_27.TU.AmTr_v1.0_scaffold00016.316, evm_27.TU.AmTr_v1.0_scaffold00016.319, evm_27.TU.AmTr_v1.0_scaffold00016.325, evm_27.TU.AmTr_v1.0_scaffold00016.331, evm_27.TU.AmTr_v1.0_scaffold00016.337, evm_27.TU.AmTr_v1.0_scaffold00016.343, evm_27.TU.AmTr_v1.0_scaffold00016.35, evm_27.TU.AmTr_v1.0_scaffold00016.361, evm_27.TU.AmTr_v1.0_scaffold00016.365, evm_27.TU.AmTr_v1.0_scaffold00016.373, evm_27.TU.AmTr_v1.0_scaffold00016.56, evm_27.TU.AmTr_v1.0_scaffold00016.81, evm_27.TU.AmTr_v1.0_scaffold00016.92, evm_27.TU.AmTr_v1.0_scaffold00016.93, evm_27.TU.AmTr_v1.0_scaffold00016.94, evm_27.TU.AmTr_v1.0_scaffold00017.108, evm_27.TU.AmTr_v1.0_scaffold00017.111,
evm_27.TU.AmTr_v1.0_scaffold00017.180, evm_27.TU.AmTr_v1.0_scaffold00017.187, evm_27.TU.AmTr_v1.0_scaffold00017.194, evm_27.TU.AmTr_v1.0_scaffold00017.2, evm_27.TU.AmTr_v1.0_scaffold00017.201, evm_27.TU.AmTr_v1.0_scaffold00017.204, evm_27.TU.AmTr_v1.0_scaffold00017.21, evm_27.TU.AmTr_v1.0_scaffold00017.220, evm_27.TU.AmTr_v1.0_scaffold00017.225, evm_27.TU.AmTr_v1.0_scaffold00017.226, evm_27.TU.AmTr_v1.0_scaffold00017.240, evm_27.TU.AmTr_v1.0_scaffold00017.245, evm_27.TU.AmTr_v1.0_scaffold00017.264, evm_27.TU.AmTr_v1.0_scaffold00017.279, evm_27.TU.AmTr_v1.0_scaffold00017.33, evm_27.TU.AmTr_v1.0_scaffold00017.35, evm_27.TU.AmTr_v1.0_scaffold00017.56, evm_27.TU.AmTr_v1.0_scaffold00017.81, evm_27.TU.AmTr_v1.0_scaffold00017.83, evm_27.TU.AmTr_v1.0_scaffold00017.93, evm_27.TU.AmTr_v1.0_scaffold00018.120, evm_27.TU.AmTr_v1.0_scaffold00018.134, evm_27.TU.AmTr_v1.0_scaffold00018.135, evm_27.TU.AmTr_v1.0_scaffold00018.155, evm_27.TU.AmTr_v1.0_scaffold00018.161,
evm_27.TU.AmTr_v1.0_scaffold00018.165, evm_27.TU.AmTr_v1.0_scaffold00018.174, evm_27.TU.AmTr_v1.0_scaffold00018.27, evm_27.TU.AmTr_v1.0_scaffold00018.40, evm_27.TU.AmTr_v1.0_scaffold00018.5, evm_27.TU.AmTr_v1.0_scaffold00018.50, evm_27.TU.AmTr_v1.0_scaffold00018.58, evm_27.TU.AmTr_v1.0_scaffold00018.63, evm_27.TU.AmTr_v1.0_scaffold00018.65, evm_27.TU.AmTr_v1.0_scaffold00018.74, evm_27.TU.AmTr_v1.0_scaffold00018.78, evm_27.TU.AmTr_v1.0_scaffold00019.106, evm_27.TU.AmTr_v1.0_scaffold00019.137, evm_27.TU.AmTr_v1.0_scaffold00019.138, evm_27.TU.AmTr_v1.0_scaffold00019.161, evm_27.TU.AmTr_v1.0_scaffold00019.177, evm_27.TU.AmTr_v1.0_scaffold00019.197, evm_27.TU.AmTr_v1.0_scaffold00019.205, evm_27.TU.AmTr_v1.0_scaffold00019.224, evm_27.TU.AmTr_v1.0_scaffold00019.239, evm_27.TU.AmTr_v1.0_scaffold00019.240, evm_27.TU.AmTr_v1.0_scaffold00019.250, evm_27.TU.AmTr_v1.0_scaffold00019.252, evm_27.TU.AmTr_v1.0_scaffold00019.258, evm_27.TU.AmTr_v1.0_scaffold00019.267,
evm_27.TU.AmTr_v1.0_scaffold00019.291, evm_27.TU.AmTr_v1.0_scaffold00019.295, evm_27.TU.AmTr_v1.0_scaffold00019.299, evm_27.TU.AmTr_v1.0_scaffold00019.3, evm_27.TU.AmTr_v1.0_scaffold00019.344, evm_27.TU.AmTr_v1.0_scaffold00019.367, evm_27.TU.AmTr_v1.0_scaffold00019.369, evm_27.TU.AmTr_v1.0_scaffold00019.370, evm_27.TU.AmTr_v1.0_scaffold00019.373, evm_27.TU.AmTr_v1.0_scaffold00019.385, evm_27.TU.AmTr_v1.0_scaffold00019.389, evm_27.TU.AmTr_v1.0_scaffold00019.396, evm_27.TU.AmTr_v1.0_scaffold00019.408, evm_27.TU.AmTr_v1.0_scaffold00019.434, evm_27.TU.AmTr_v1.0_scaffold00019.442, evm_27.TU.AmTr_v1.0_scaffold00019.45, evm_27.TU.AmTr_v1.0_scaffold00019.46, evm_27.TU.AmTr_v1.0_scaffold00019.82, evm_27.TU.AmTr_v1.0_scaffold00020.18, evm_27.TU.AmTr_v1.0_scaffold00020.55, evm_27.TU.AmTr_v1.0_scaffold00020.84, evm_27.TU.AmTr_v1.0_scaffold00020.85, evm_27.TU.AmTr_v1.0_scaffold00020.89, evm_27.TU.AmTr_v1.0_scaffold00020.9, evm_27.TU.AmTr_v1.0_scaffold00020.93,
evm_27.TU.AmTr_v1.0_scaffold00021.109, evm_27.TU.AmTr_v1.0_scaffold00021.128, evm_27.TU.AmTr_v1.0_scaffold00021.153, evm_27.TU.AmTr_v1.0_scaffold00021.165, evm_27.TU.AmTr_v1.0_scaffold00021.190, evm_27.TU.AmTr_v1.0_scaffold00021.192, evm_27.TU.AmTr_v1.0_scaffold00021.199, evm_27.TU.AmTr_v1.0_scaffold00021.202, evm_27.TU.AmTr_v1.0_scaffold00021.209, evm_27.TU.AmTr_v1.0_scaffold00021.216, evm_27.TU.AmTr_v1.0_scaffold00021.220, evm_27.TU.AmTr_v1.0_scaffold00021.222, evm_27.TU.AmTr_v1.0_scaffold00021.224, evm_27.TU.AmTr_v1.0_scaffold00021.230, evm_27.TU.AmTr_v1.0_scaffold00021.232, evm_27.TU.AmTr_v1.0_scaffold00021.233, evm_27.TU.AmTr_v1.0_scaffold00021.238, evm_27.TU.AmTr_v1.0_scaffold00021.24, evm_27.TU.AmTr_v1.0_scaffold00021.272, evm_27.TU.AmTr_v1.0_scaffold00021.277, evm_27.TU.AmTr_v1.0_scaffold00021.295, evm_27.TU.AmTr_v1.0_scaffold00021.54, evm_27.TU.AmTr_v1.0_scaffold00021.59, evm_27.TU.AmTr_v1.0_scaffold00021.75, evm_27.TU.AmTr_v1.0_scaffold00021.84,
evm_27.TU.AmTr_v1.0_scaffold00021.93, evm_27.TU.AmTr_v1.0_scaffold00022.103, evm_27.TU.AmTr_v1.0_scaffold00022.105, evm_27.TU.AmTr_v1.0_scaffold00022.106, evm_27.TU.AmTr_v1.0_scaffold00022.108, evm_27.TU.AmTr_v1.0_scaffold00022.16, evm_27.TU.AmTr_v1.0_scaffold00022.212, evm_27.TU.AmTr_v1.0_scaffold00022.223, evm_27.TU.AmTr_v1.0_scaffold00022.225, evm_27.TU.AmTr_v1.0_scaffold00022.230, evm_27.TU.AmTr_v1.0_scaffold00022.249, evm_27.TU.AmTr_v1.0_scaffold00022.268, evm_27.TU.AmTr_v1.0_scaffold00022.27, evm_27.TU.AmTr_v1.0_scaffold00022.28, evm_27.TU.AmTr_v1.0_scaffold00022.302, evm_27.TU.AmTr_v1.0_scaffold00022.31, evm_27.TU.AmTr_v1.0_scaffold00022.329, evm_27.TU.AmTr_v1.0_scaffold00022.350, evm_27.TU.AmTr_v1.0_scaffold00022.353, evm_27.TU.AmTr_v1.0_scaffold00022.381, evm_27.TU.AmTr_v1.0_scaffold00022.399, evm_27.TU.AmTr_v1.0_scaffold00022.68, evm_27.TU.AmTr_v1.0_scaffold00022.88, evm_27.TU.AmTr_v1.0_scaffold00022.92, evm_27.TU.AmTr_v1.0_scaffold00022.99,
evm_27.TU.AmTr_v1.0_scaffold00023.102, evm_27.TU.AmTr_v1.0_scaffold00023.106, evm_27.TU.AmTr_v1.0_scaffold00023.121, evm_27.TU.AmTr_v1.0_scaffold00023.134, evm_27.TU.AmTr_v1.0_scaffold00023.142, evm_27.TU.AmTr_v1.0_scaffold00023.147, evm_27.TU.AmTr_v1.0_scaffold00023.154, evm_27.TU.AmTr_v1.0_scaffold00023.168, evm_27.TU.AmTr_v1.0_scaffold00023.189, evm_27.TU.AmTr_v1.0_scaffold00023.19, evm_27.TU.AmTr_v1.0_scaffold00023.191, evm_27.TU.AmTr_v1.0_scaffold00023.196, evm_27.TU.AmTr_v1.0_scaffold00023.211, evm_27.TU.AmTr_v1.0_scaffold00023.22, evm_27.TU.AmTr_v1.0_scaffold00023.236, evm_27.TU.AmTr_v1.0_scaffold00023.248, evm_27.TU.AmTr_v1.0_scaffold00023.40, evm_27.TU.AmTr_v1.0_scaffold00023.44, evm_27.TU.AmTr_v1.0_scaffold00023.67, evm_27.TU.AmTr_v1.0_scaffold00023.76, evm_27.TU.AmTr_v1.0_scaffold00023.84, evm_27.TU.AmTr_v1.0_scaffold00023.9, evm_27.TU.AmTr_v1.0_scaffold00023.92, evm_27.TU.AmTr_v1.0_scaffold00023.93, evm_27.TU.AmTr_v1.0_scaffold00024.110,
evm_27.TU.AmTr_v1.0_scaffold00024.114, evm_27.TU.AmTr_v1.0_scaffold00024.115, evm_27.TU.AmTr_v1.0_scaffold00024.118, evm_27.TU.AmTr_v1.0_scaffold00024.121, evm_27.TU.AmTr_v1.0_scaffold00024.133, evm_27.TU.AmTr_v1.0_scaffold00024.136, evm_27.TU.AmTr_v1.0_scaffold00024.154, evm_27.TU.AmTr_v1.0_scaffold00024.155, evm_27.TU.AmTr_v1.0_scaffold00024.158, evm_27.TU.AmTr_v1.0_scaffold00024.163, evm_27.TU.AmTr_v1.0_scaffold00024.181, evm_27.TU.AmTr_v1.0_scaffold00024.183, evm_27.TU.AmTr_v1.0_scaffold00024.195, evm_27.TU.AmTr_v1.0_scaffold00024.199, evm_27.TU.AmTr_v1.0_scaffold00024.219, evm_27.TU.AmTr_v1.0_scaffold00024.223, evm_27.TU.AmTr_v1.0_scaffold00024.225, evm_27.TU.AmTr_v1.0_scaffold00024.23, evm_27.TU.AmTr_v1.0_scaffold00024.261, evm_27.TU.AmTr_v1.0_scaffold00024.266, evm_27.TU.AmTr_v1.0_scaffold00024.30, evm_27.TU.AmTr_v1.0_scaffold00024.305, evm_27.TU.AmTr_v1.0_scaffold00024.315, evm_27.TU.AmTr_v1.0_scaffold00024.326, evm_27.TU.AmTr_v1.0_scaffold00024.329,
evm_27.TU.AmTr_v1.0_scaffold00024.336, evm_27.TU.AmTr_v1.0_scaffold00024.37, evm_27.TU.AmTr_v1.0_scaffold00024.46, evm_27.TU.AmTr_v1.0_scaffold00024.49, evm_27.TU.AmTr_v1.0_scaffold00024.71, evm_27.TU.AmTr_v1.0_scaffold00024.79, evm_27.TU.AmTr_v1.0_scaffold00024.80, evm_27.TU.AmTr_v1.0_scaffold00024.93, evm_27.TU.AmTr_v1.0_scaffold00024.98, evm_27.TU.AmTr_v1.0_scaffold00024.99, evm_27.TU.AmTr_v1.0_scaffold00025.100, evm_27.TU.AmTr_v1.0_scaffold00025.115, evm_27.TU.AmTr_v1.0_scaffold00025.125, evm_27.TU.AmTr_v1.0_scaffold00025.136, evm_27.TU.AmTr_v1.0_scaffold00025.159, evm_27.TU.AmTr_v1.0_scaffold00025.17, evm_27.TU.AmTr_v1.0_scaffold00025.211, evm_27.TU.AmTr_v1.0_scaffold00025.244, evm_27.TU.AmTr_v1.0_scaffold00025.255, evm_27.TU.AmTr_v1.0_scaffold00025.266, evm_27.TU.AmTr_v1.0_scaffold00025.268, evm_27.TU.AmTr_v1.0_scaffold00025.271, evm_27.TU.AmTr_v1.0_scaffold00025.277, evm_27.TU.AmTr_v1.0_scaffold00025.291, evm_27.TU.AmTr_v1.0_scaffold00025.292,
evm_27.TU.AmTr_v1.0_scaffold00025.308, evm_27.TU.AmTr_v1.0_scaffold00025.315, evm_27.TU.AmTr_v1.0_scaffold00025.342, evm_27.TU.AmTr_v1.0_scaffold00025.393, evm_27.TU.AmTr_v1.0_scaffold00025.401, evm_27.TU.AmTr_v1.0_scaffold00025.409, evm_27.TU.AmTr_v1.0_scaffold00025.410, evm_27.TU.AmTr_v1.0_scaffold00025.413, evm_27.TU.AmTr_v1.0_scaffold00025.42, evm_27.TU.AmTr_v1.0_scaffold00025.46, evm_27.TU.AmTr_v1.0_scaffold00025.64, evm_27.TU.AmTr_v1.0_scaffold00025.65, evm_27.TU.AmTr_v1.0_scaffold00025.81, evm_27.TU.AmTr_v1.0_scaffold00025.86, evm_27.TU.AmTr_v1.0_scaffold00026.1, evm_27.TU.AmTr_v1.0_scaffold00026.115, evm_27.TU.AmTr_v1.0_scaffold00026.122, evm_27.TU.AmTr_v1.0_scaffold00026.126, evm_27.TU.AmTr_v1.0_scaffold00026.15, evm_27.TU.AmTr_v1.0_scaffold00026.26, evm_27.TU.AmTr_v1.0_scaffold00026.40, evm_27.TU.AmTr_v1.0_scaffold00026.43, evm_27.TU.AmTr_v1.0_scaffold00027.147, evm_27.TU.AmTr_v1.0_scaffold00027.161, evm_27.TU.AmTr_v1.0_scaffold00027.50

Regulon: evm_27.TU.AmTr_v1.0_scaffold00089.36 targets
